# Protein homeostasis > proteolysis > serine-type peptidase activities

Organism: Selaginella moellendorffii
Source: MapMan bin assignment (PLAZA 5.0)

Protein homeostasis > proteolysis > serine-type peptidase activities > S8-class protease (subtilisin) families (11):
- SMO137G0093
- SMO137G0320
- SMO141G0069
- SMO141G0279
- SMO347G0168
- SMO347G0228
- SMO351G0429
- SMO351G0629
- SMO356G0116
- SMO367G0172
- SMO367G0563

Protein homeostasis > proteolysis > serine-type peptidase activities > S9-class plastidial glutamyl peptidase (CGEP) (1):
- SMO365G0028

Protein homeostasis > proteolysis > serine-type peptidase activities > S10-class serine carboxypeptidase (SCPL) (26):
SMO167G0024 SMO275G0023 SMO268G0054 SMO347G0386 SMO356G0081 SMO367G0429 SMO275G0010 SMO358G0183 SMO361G0261 SMO347G0171 SMO134G0007 SMO356G0243 SMO358G0479 SMO356G0037 SMO143G0176 SMO367G0181 SMO142G0047 SMO367G1073 SMO137G0054 SMO364G0461 SMO361G0514 SMO358G0323 SMO367G1255 SMO268G0042 SMO356G0090
SMO356G0425

Protein homeostasis > proteolysis > serine-type peptidase activities > S1-class protease (Deg) (11):
- SMO118G0164
- SMO134G0095
- SMO143G0020
- SMO145G0086
- SMO171G0065
- SMO239G0193
- SMO351G0147
- SMO358G0112
- SMO361G0084
- SMO361G0158
- SMO364G0425

Protein homeostasis > proteolysis > serine-type peptidase activities > S16-class protease (LON) (6):
SMO358G0490, SMO238G0017, SMO358G0587, SMO340G0026, SMO358G0399, SMO199G0050

Protein homeostasis > proteolysis > serine-type peptidase activities > S49-class plastidial protease (SppA) (1):
SMO147G0360

Protein homeostasis > proteolysis > serine-type peptidase activities > S54-class protease (RBL)) (12):
- SMO116G0425
- SMO140G0041
- SMO146G0272
- SMO147G0046
- SMO157G0006
- SMO351G0189
- SMO358G0698
- SMO361G0424
- SMO361G0689
- SMO364G0164
- SMO364G0815
- SMO367G0940

Protein homeostasis > proteolysis > serine-type peptidase activities > S28-class serine carboxypeptidase (12):
SMO268G0007, SMO361G0744, SMO172G0059, SMO201G0038, SMO172G0049, SMO202G0065, SMO268G0003, SMO356G0195, SMO198G0037, SMO201G0083, SMO361G0016, SMO361G0226

Protein homeostasis > proteolysis > serine-type peptidase activities > mitochondrion Clp-type protease complex (6):
SMO117G0028 SMO118G0264 SMO119G0505 SMO134G0269 SMO239G0191 SMO351G0275

Protein homeostasis > proteolysis > serine-type peptidase activities > chloroplast Clp-type protease complex (14):
SMO086G0017, SMO111G0020, SMO115G0105, SMO116G0050, SMO118G0103, SMO203G0119, SMO234G0015, SMO239G0142, SMO353G0292, SMO356G0199, SMO357G0005, SMO358G0179, SMO358G0748, SMO367G0847

Identifier: 19.4.2
Parent bin: Protein homeostasis > proteolysis
Child terms with annotated genes: Protein homeostasis > proteolysis > serine-type peptidase activities > S8-class protease (subtilisin) families (11); Protein homeostasis > proteolysis > serine-type peptidase activities > S9-class plastidial glutamyl peptidase (CGEP) (1); Protein homeostasis > proteolysis > serine-type peptidase activities > S10-class serine carboxypeptidase (SCPL) (26); Protein homeostasis > proteolysis > serine-type peptidase activities > S1-class protease (Deg) (11); Protein homeostasis > proteolysis > serine-type peptidase activities > S16-class protease (LON) (6); Protein homeostasis > proteolysis > serine-type peptidase activities > S49-class plastidial protease (SppA) (1); Protein homeostasis > proteolysis > serine-type peptidase activities > S54-class protease (RBL)) (12); Protein homeostasis > proteolysis > serine-type peptidase activities > S28-class serine carboxypeptidase (12); Protein homeostasis > proteolysis > serine-type peptidase activities > mitochondrion Clp-type protease complex (6); Protein homeostasis > proteolysis > serine-type peptidase activities > chloroplast Clp-type protease complex (14)
